Organism: Zoysia japonica ssp. nagirizaki
Source: MapMan bin assignment (PLAZA 5.0)

Architectural protein (5):
Zjn_sc00007.1.g09610.1.sm.mkhc Zjn_sc00008.1.g00270.1.sm.mkhc Zjn_sc00041.1.g02300.1.sm.mkhc Zjn_sc00047.1.g01500.1.sm.mk Zjn_sc00138.1.g00360.1.sm.mk

MapMan bin: Chromatin organisation > chromatin structure > DNA bending
Identifier: 12.1.3
Parent bin: Chromatin organisation > chromatin structure
Child terms with annotated genes: Chromatin organisation > chromatin structure > DNA bending > architectural protein (HMG-B) (5)
